# Coenzyme metabolism > iron-sulfur cluster assembly machinery > mitochondrial ISC system > assembly phase > adrenodoxin

Organism: Anthoceros agrestis
Source: MapMan bin assignment (PLAZA 5.0)

Genes assigned to this bin (1):
- AagrBONN_evm.TU.Sc2ySwM_362.2260

Identifier: 7.11.2.1.5
Parent bin: Coenzyme metabolism > iron-sulfur cluster assembly machinery > mitochondrial ISC system > assembly phase
